One subsystem of AGORA2 Enterococcus sp C1, a genome-scale metabolic model of Enterococcus sp C1, version 2.01: 3 reactions and 5 genes.

1. Cytidine Deaminase (Gemcitabine)
   Gemcitabine + H2O + H+ → 2,2-Difluorodeoxyuridine + Ammonium  (cytosol)
   Genes: 1182762.3.1146.peg or 1182762.3.261.peg

2. Cytosine Deaminase (5-Fluorocytosine)
   5-Fluorocytosine + H2O + H+ → 5-Fluorouracil + Ammonium  (cytosol)
   Genes: 1182762.3.1542.peg or 1182762.3.2428.peg

3. B-Galactosidase (Lactulose), Extracellular
   H2O + Lactulose → D-Fructose + D-Galactose  (extracellular space)
   Genes: 1182762.3.1101_9.peg

Subsystem: Drug metabolism